Organism: Mesembrinibis cayennensis. Proteins placed by automatic annotation (unreviewed entries).

Sub-pathway: L-serine from 3-phospho-D-glycerate
Step 1 of 3: phosphoglycerate dehydrogenase (EC 1.1.1.95). Genes: Phgdh (MESCAY_R04755, A0A7L0P9S2)
  (2R)-3-phosphoglycerate + NAD(+) = 3-phosphooxypyruvate + NADH + H(+) [RHEA:12641]
Step 2 of 3: phosphoserine transaminase (EC 2.6.1.52). Genes: Psat1 (MESCAY_R13068, A0A7L0P487)
  O-phospho-L-serine + 2-oxoglutarate = 3-phosphooxypyruvate + L-glutamate [RHEA:14329]
Step 3 of 3: phosphoserine phosphatase (EC 3.1.3.3). Genes: Psph (MESCAY_R09515, A0A7L0PSI9)
  O-phospho-L-serine + H2O = L-serine + phosphate [RHEA:21208]
  O-phospho-D-serine + H2O = D-serine + phosphate [RHEA:24873]

Pathway: L-serine biosynthesis (amino-acid biosynthesis) in Mesembrinibis cayennensis.
